Protein homeostasis > ubiquitin-proteasome system > ubiquitin-fold protein deconjugation > ubiquitin deconjugation > OTU deubiquitinase activities > deubiquitinase (OTU1)
Miscanthus sinensis, MapMan bin assignment (PLAZA 5.0)

Identifier: 19.2.3.1.2.1
Parent bin: Protein homeostasis > ubiquitin-proteasome system > ubiquitin-fold protein deconjugation > ubiquitin deconjugation > OTU deubiquitinase activities

Genes assigned to this bin (2):
- Misin07G247200
- Misin13G169900
